Organism: Gallus gallus
Source: TargetScanHuman 8.0
Method: default predictions from seed matches in 3' UTRs; a lower score predicts stronger repression; sites lie in this species' sequence aligned to the human 3' UTR, and genes are matched by the human symbol

Cumulative weighted context++ score -0.4 or lower (1):
- NEUROG2 (neurogenin 2)

Score from -0.4 to -0.2 (20):
- TGFBR1 (transforming growth factor beta receptor 1)
- HMGA2 (high mobility group AT-hook 2)
- SLC6A6 (solute carrier family 6 member 6)
- HNRNPA3 (heterogeneous nuclear ribonucleoprotein A3)
- SETBP1 (SET binding protein 1)
- PAPOLB (poly(A) polymerase beta)
- GABPA (GA binding protein transcription factor alpha subunit)
- RUNX1T1 (RUNX1 translocation partner 1)
- HNRNPA2B1 (heterogeneous nuclear ribonucleoprotein A2/B1)
- STAG2 (stromal antigen 2)
- SMAP1 (small ArfGAP 1)
- KIAA0087
- B3GAT2 (beta-1,3-glucuronyltransferase 2)
- VCF1 (VCP nuclear cofactor family member 1)
- AKIRIN2 (akirin 2)
- COPS5 (COP9 signalosome subunit 5)
- HNRNPA1 (heterogeneous nuclear ribonucleoprotein A1)
- P3H2 (prolyl 3-hydroxylase 2)
- ITGA4 (integrin subunit alpha 4)
- SP5 (Sp5 transcription factor)

Score weaker than -0.2, or not scored (41):
- ADIPOR2 (adiponectin receptor 2)
- AHCTF1 (AT-hook containing transcription factor 1)
- BACH2 (BTB domain and CNC homolog 2)
- BPTF (bromodomain PHD finger transcription factor)
- C1orf35 (C1orf35 homolog)
- CADM1 (cell adhesion molecule 1)
- CAND1 (cullin associated and neddylation dissociated 1)
- CDC73 (cell division cycle 73)
- COBL (cordon-bleu WH2 repeat protein)
- CSMD1 (CUB and Sushi multiple domains 1)
- DIP2A (disco interacting protein 2 homolog A)
- DR1 (down-regulator of transcription 1)
- ERC2 (ELKS/RAB6-interacting/CAST family member 2)
- FAM135B (family with sequence similarity 135 member B)
- FOXO1 (forkhead box O1)
- GABRB3 (gamma-aminobutyric acid type A receptor beta3 subunit)
- GTDC1 (glycosyltransferase like domain containing 1)
- KDM7A (lysine demethylase 7A)
- KMT2C (lysine methyltransferase 2C)
- MAML2 (mastermind like transcriptional coactivator 2)
- MAN2A1 (mannosidase alpha class 2A member 1)
- MAP2 (microtubule associated protein 2)
- MBD5 (methyl-CpG binding domain protein 5)
- MCTP1 (multiple C2 and transmembrane domain containing 1)
- MEX3B (mex-3 homolog B (C. elegans))
- MTUS2 (microtubule associated tumor suppressor candidate 2)
- PBRM1 (polybromo 1)
- PTPN12 (protein tyrosine phosphatase, non-receptor type 12)
- RAB14 (RAB14, member RAS oncogene family)
- RC3H1 (ring finger and CCCH-type domains 1)
- RSRC2 (arginine and serine rich coiled-coil 2)
- STXBP6 (syntaxin binding protein 6)
- SYNGAP1 (synaptic Ras GTPase activating protein 1)
- TET2 (tet methylcytosine dioxygenase 2)
- TMED2 (transmembrane p24 trafficking protein 2)
- TMEM170B (transmembrane protein 170B)
- TNRC6C (trinucleotide repeat containing 6C)
- WWC2 (WW and C2 domain containing 2)
- YWHAE (tyrosine 3-monooxygenase/tryptophan 5-monooxygenase activation protein epsilon)
- ZFHX3 (zinc finger homeobox 3)
- ZNF207 (zinc finger protein 207)

microRNA family: miR-490-3p (seed AACCUGG)
Members: gga-miR-490-3p CAACCUGGAGGACUCCAUGCUG
